Arginine and proline metabolism - Oratosquilla oratoria (Japanese mantis shrimp)
KEGG pathway oot00330
Organism: Oratosquilla oratoria (Japanese mantis shrimp) (Eukaryotes > Animals > other Arthropods > Crustaceans)
Projected from a reference pathway through KEGG orthologs, so not all of it need apply to this organism.
Only part of this genome's gene assignments is listed here.
Class: Metabolism > Amino acid metabolism

Polyamine biosynthesis, arginine => ornithine => putrescine (module M00134, complete in this genome):
1) L-Arginine => L-Ornithine. L-Arginine + H2O <=> L-Ornithine + Urea (R00551, EC 3.5.3.1). Catalysed by arginase: 143037620.
2) L-Ornithine => Putrescine. L-Ornithine <=> Putrescine + CO2 (R00670, EC 4.1.1.17). Catalysed by ornithine decarboxylase: 143020477, 143020478, 143020495.

Polyamine biosynthesis, arginine => agmatine => putrescine => spermidine (module M00133, partly present):
1) L-Arginine => Agmatine. Reaction R00566.
2) Agmatine => Putrescine. Reaction R01157.
3) New starting compound: S-Adenosyl-L-methionine => S-Adenosylmethioninamine. S-Adenosyl-L-methionine + H+ <=> S-Adenosylmethioninamine + CO2 (R00178, EC 4.1.1.50). Catalysed by S-adenosylmethionine decarboxylase: SamDC (143036874).
4) S-Adenosylmethioninamine + Putrescine => Spermidine. S-Adenosylmethioninamine + Putrescine <=> 5'-Methylthioadenosine + Spermidine (R01920, EC 2.5.1.16). Catalysed by spermidine synthase: SpdS (143038103).

GABA biosynthesis, eukaryotes, putrescine => GABA (module M00135, partly present):
1) Putrescine => N-Acetylputrescine. Reaction R01156.
2) N-Acetylputrescine => N4-Acetylaminobutanal. N-Acetylputrescine + H2O + Oxygen <=> N4-Acetylaminobutanal + Ammonia + Hydrogen peroxide (R04025, EC 1.4.3.4). Catalysed by monoamine oxidase: 143023970.
3) N4-Acetylaminobutanal => 4-Acetamidobutanoate. N4-Acetylaminobutanal + NAD+ + H2O <=> 4-Acetamidobutanoate + NADH + H+ (R05050, EC 1.2.1.3). Catalysed by aldehyde dehydrogenase (NAD+): 143038575; aldehyde dehydrogenase family 9 member A1: 143022425; aldehyde dehydrogenase family 7 member A1: Aldh7A1 (143028627).
4) 4-Acetamidobutanoate => 4-Aminobutanoate. Reaction R01987.

Proline biosynthesis, glutamate => proline (module M00015, partly present):
1) L-Glutamate => L-Glutamyl 5-phosphate. ATP + L-Glutamate <=> ADP + L-Glutamyl 5-phosphate (R00239, EC 2.7.2.11). Catalysed by delta-1-pyrroline-5-carboxylate synthetase: P5CS (143033879).
2) L-Glutamyl 5-phosphate => L-Glutamate 5-semialdehyde. L-Glutamate 5-semialdehyde + Orthophosphate + NADP+ <=> L-Glutamyl 5-phosphate + NADPH + H+ (R03313, EC 1.2.1.41). Catalysed by delta-1-pyrroline-5-carboxylate synthetase: P5CS.
3) L-Glutamate 5-semialdehyde <=> (S)-1-Pyrroline-5-carboxylate. L-Glutamate 5-semialdehyde <=> (S)-1-Pyrroline-5-carboxylate + H2O (R03314). Non-enzymatic.
4) (S)-1-Pyrroline-5-carboxylate <=> L-Proline. Reaction R01251.

Further reactions:
  L-Ornithine <=> L-Glutamate 5-semialdehyde. L-Ornithine + 2-Oxoglutarate <=> L-Glutamate 5-semialdehyde + L-Glutamate (R00667, EC 2.6.1.13). Catalysed by ornithine--oxo-acid transaminase: Oat (143040744).
  L-Arginine => N(omega)-Hydroxyarginine. L-Arginine + Oxygen + NADPH + H+ <=> N(omega)-Hydroxyarginine + NADP+ + H2O (R00558, EC 1.14.13.39). Catalysed by nitric-oxide synthase, brain: 143023687.
  N(omega)-Hydroxyarginine => Nitric oxide. NADPH + 2 N(omega)-Hydroxyarginine + 2 Oxygen + H+ <=> NADP+ + 2 Nitric oxide + 2 L-Citrulline + 2 H2O (R00111, EC 1.14.13.39). Catalysed by nitric-oxide synthase, brain: 143023687.
  4-Guanidinobutanoate <=> 4-Aminobutanoate. 4-Guanidinobutanoate + H2O <=> 4-Aminobutanoate + Urea (R01990, EC 3.5.3.7). Catalysed by taurocyamine/4-guanidinobutanoate/3-guanidinopropanoate hydrolase: 143027838.
  4-Aminobutyraldehyde => 4-Aminobutanoate. 4-Aminobutyraldehyde + NADP+ + H2O <=> 4-Aminobutanoate + NADPH + H+ (R01986, EC 1.2.1.3). Catalysed by aldehyde dehydrogenase (NAD+): 143038575; aldehyde dehydrogenase family 9 member A1: 143022425; aldehyde dehydrogenase family 7 member A1: Aldh7A1.
  4-Aminobutyraldehyde => 4-Aminobutanoate. 4-Aminobutyraldehyde + NAD+ + H2O <=> 4-Aminobutanoate + NADH + H+ (R02549, EC 1.2.1.3). Catalysed by aldehyde dehydrogenase (NAD+): 143038575; aldehyde dehydrogenase family 9 member A1: 143022425; aldehyde dehydrogenase family 7 member A1: Aldh7A1.
  S-Adenosylmethioninamine + Spermidine => Spermine. S-Adenosylmethioninamine + Spermidine <=> 5'-Methylthioadenosine + Spermine (R02869, EC 2.5.1.22). Catalysed by spermine synthase: Sms (143037614).
  L-Proline => Hydroxyproline. L-Proline + 2-Oxoglutarate + Oxygen <=> Hydroxyproline + Succinate + CO2 (R01252, EC 1.14.11.2). Catalysed by prolyl 4-hydroxylase: 143019139, 143022623, PH4alphaEFB (143031361).
  Hydroxyproline => L-1-Pyrroline-3-hydroxy-5-carboxylate. Hydroxyproline + Quinone <=> L-1-Pyrroline-3-hydroxy-5-carboxylate + Hydroquinone (R03295, EC 1.5.5.3). Catalysed by hydroxyproline dehydrogenase: 143024166.
  L-erythro-4-Hydroxyglutamate => (4R)-4-Hydroxy-2-oxoglutarate. L-erythro-4-Hydroxyglutamate + 2-Oxoglutarate <=> (4R)-4-Hydroxy-2-oxoglutarate + L-Glutamate (R05052, EC 2.6.1.1). Catalysed by aspartate aminotransferase, cytoplasmic: 143027633; aspartate aminotransferase, mitochondrial: Got2 (143027216).
  D-Proline => 1-Pyrroline-2-carboxylate. D-Proline + Oxygen <=> 1-Pyrroline-2-carboxylate + Hydrogen peroxide (R02894, EC 1.4.3.3). Catalysed by D-amino-acid oxidase: Daao2 (143036974).

Modules complete in this genome:
  Polyamine biosynthesis, arginine => ornithine => putrescine (M00134)
